Pathway: Streptomycin biosynthesis - Ningiella algicola
KEGG pathway nix00521
Organism: Ningiella algicola (Prokaryotes > Bacteria > other Gammaproteobacteria > Ningiella)
Derived from the reference map by orthology, which does not show that the pathway is active here.
Only part of this genome's gene assignments is listed here.
Class: Metabolism > Biosynthesis of other secondary metabolites

[Reactions]
  D-Glucose 1-phosphate <=> D-Glucose 6-phosphate (R08639, EC 5.4.2.2). Catalysed by phosphoglucomutase: pgm (PN836_002095).
